Gut microbiome atlas model msp_1055: Carbon fixation in photosynthetic organisms
Organism: unclassified Roseburia (metagenomic species pangenome msp_1055)
3 reactions.
The model file names no subsystems; reactions are grouped by the subsystem or pathway that their identifiers have in BiGG, VMH, KEGG or MetaCyc, so a group may be only a fragment of its pathway.

1. D-Fructose-6-phosphate D-erythrose-4-phosphate-lyase (rxn00548), EC 4.1.2.9, 4.1.2.22
   Phosphate + H+ + D-fructose-6-phosphate -> H2O + Acetylphosphate + D-Erythrose4-phosphate  (cytosol)

2. D-Fructose 6-phosphate:D-glyceraldehyde-3-phosphate glycolaldehyde (rxn00785), EC 2.2.1.1
   D-fructose-6-phosphate + Glyceraldehyde3-phosphate <-> D-Xylulose5-phosphate + D-Erythrose4-phosphate  (cytosol)

3. Sedoheptulose 1,7-bisphosphate D-glyceraldehyde-3-phosphate-lyase (rxn01334), EC 4.1.2.13
   Sedoheptulose 1,7-bisphosphate <-> Glycerone-phosphate + D-Erythrose4-phosphate  (cytosol)